Fatty acids biosynthesis in Candidatus Methanomethylophilus alvus Mx-05

Genome GCF_003711245.1 (Thermoplasmatota); 2 of 15 orthologous groups present.

- FabG, 3-oxoacyl-[acyl-carrier-protein] reductase (COG1028; EC 1.1.1.100): BKD89_RS07165 (WP_015505344.1, 249 aa)
  a (3R)-hydroxyacyl-[ACP] + NADP(+) = a 3-oxoacyl-[ACP] + NADPH + H(+)
- PaaJ, Acetyl-CoA acetyltransferase (COG0183; EC 2.3.1.9): BKD89_RS02780 (WP_015504451.1, 387 aa), BKD89_RS08250 (WP_015505552.1, 392 aa)
  2 acetyl-CoA = acetoacetyl-CoA + CoA
Not found in this genome: AccA (COG0825), AccB (COG0511), AccC (COG0439), AccD (COG0777), FabD (COG0331), FabH (COG0332), FabA (COG0764), FabI (COG0623), FabB (COG0304), FadB (COG1250), CaiD (COG1024), CaiA (COG1960), AcpP (COG0236)
